Organism: Panicum hallii
Source: MapMan bin assignment (PLAZA 5.0)

Genes assigned to this bin (4):
Pahal.4G314400, Pahal.6G250400, Pahal.6G250700, Pahal.6G250800

MapMan bin: Cell wall organisation > lignin > monolignol biosynthesis > caffeoyl-CoA 3-O-methyltransferase (CCoA-OMT)
Identifier: 21.6.1.4
Parent bin: Cell wall organisation > lignin > monolignol biosynthesis
